Organism: Medicago truncatula
Source: MapMan bin assignment (PLAZA 5.0)

Hydroxymethyltransferase (4):
Medtr2g006570, Medtr3g073470, Medtr3g084310, Medtr8g081510

MapMan bin: Amino acid metabolism > biosynthesis > serine family > glycine
Identifier: 4.1.4.3
Parent bin: Amino acid metabolism > biosynthesis > serine family
Child terms with annotated genes: Amino acid metabolism > biosynthesis > serine family > glycine > serine hydroxymethyltransferase (SHM) (4)
